MapMan bin: Protein homeostasis > ubiquitin-proteasome system > 26S proteasome > 20S core particle > alpha-type components > component alpha type-4
Species: Chlamydomonas reinhardtii
Database: MapMan bin assignment (PLAZA 5.0)
Identifier: 19.2.5.1.1.4
Parent bin: Protein homeostasis > ubiquitin-proteasome system > 26S proteasome > 20S core particle > alpha-type components

Genes assigned to this bin (1):
- CHLRE_01g030850v5 (uncharacterized protein)
